Organism: Cenchrus purpureus
Source: MapMan bin assignment (PLAZA 5.0)

Genes assigned to this bin (2):
- GWHGAORA061452
- GWHGAORA023250

MapMan bin: RNA biosynthesis > RNA polymerase II-dependent transcription > transcription co-activation > MEDIATOR complex > head module > component MED30
Identifier: 15.3.4.4.1.10
Parent bin: RNA biosynthesis > RNA polymerase II-dependent transcription > transcription co-activation > MEDIATOR complex > head module
